Pathway: Biosynthesis of various plant secondary metabolites - Metabacillus endolithicus
KEGG pathway menl00999
Organism: Metabacillus endolithicus (Prokaryotes > Bacteria > Bacilli > Metabacillus)
Genes are placed on KEGG's reference pathway by orthology. The organism may not use every step.
Class: Metabolism > Biosynthesis of other secondary metabolites

Reactions:
  L-Methionine => S-Adenosyl-L-methionine. Orthophosphate + Diphosphate + S-Adenosyl-L-methionine <=> ATP + L-Methionine + H2O (R00177, EC 2.5.1.6). Catalysed by S-adenosylmethionine synthetase: metK (MVE64_07630).
  cis-beta-D-Glucosyl-2-hydroxycinnamate => cis-2-Hydroxycinnamate. cis-beta-D-Glucosyl-2-hydroxycinnamate + H2O <=> cis-2-Hydroxycinnamate + D-Glucose (R04998, EC 3.2.1.21). Catalysed by beta-glucosidase: MVE64_12320, MVE64_19750.
  3-Dehydroshikimate => 3,5-Dehydroshikimate. 3-Dehydroshikimate + NADP+ <=> 3,5-Dehydroshikimate + NADPH + H+ (R12885, EC 1.1.1.25). Catalysed by shikimate dehydrogenase: aroE (MVE64_06015).
